Organism: Vigna radiata var. radiata. Proteins placed by automatic annotation (unreviewed entries).

Member: succinate-semialdehyde dehydrogenase (NAD(+)) (EC 1.2.1.24); succinate-semialdehyde dehydrogenase [NAD(P)(+)] (EC 1.2.1.16). Genes: LOC106761951 (A0A1S3U4X5)
  succinate semialdehyde + NAD(+) + H2O = succinate + NADH + 2 H(+) [RHEA:13217]

Pathway: 4-aminobutanoate degradation (amino-acid degradation) in Vigna radiata var. radiata.
